Peptidoglycan biosynthesis in Bifidobacterium aerophilum

Class: Cell wall biogenesis. Proteins placed by automatic annotation (unreviewed entries).

Member: D-alanine--D-alanine ligase (EC 6.3.2.4). Genes: ddl (GFD25_09910, A0A6N9Z850)
  2 D-alanine + ATP = D-alanyl-D-alanine + ADP + phosphate + H(+) [RHEA:11224]
Member: UDP-N-acetylmuramate dehydrogenase (EC 1.3.1.98). Genes: murB (GFD25_11235, A0A6N9Z829)
  UDP-N-acetyl-alpha-D-muramate + NADP(+) = UDP-N-acetyl-3-O-(1-carboxyvinyl)-alpha-D-glucosamine + NADPH + H(+) [RHEA:12248]
Member: glutamate racemase (EC 5.1.1.3). Genes: murI (GFD25_07100, A0A6N9Z570)
  L-glutamate = D-glutamate [RHEA:12813]
Member: UDP-N-acetylmuramoyl-L-alanine--D-glutamate ligase (EC 6.3.2.9). Genes: murD (GFD25_02810, A0A6N9Z413)
  UDP-N-acetyl-alpha-D-muramoyl-L-alanine + D-glutamate + ATP = UDP-N-acetyl-alpha-D-muramoyl-L-alanyl-D-glutamate + ADP + phosphate + H(+) [RHEA:16429]
Member: UDP-N-acetylglucosamine 1-carboxyvinyltransferase (EC 2.5.1.7). Genes: murA (GFD25_09885, A0A6N9Z6P1)
  phosphoenolpyruvate + UDP-N-acetyl-alpha-D-glucosamine = UDP-N-acetyl-3-O-(1-carboxyvinyl)-alpha-D-glucosamine + phosphate [RHEA:18681]
Member: UDP-N-acetylmuramate--L-alanine ligase (EC 6.3.2.8). Genes: murC (GFD25_02795, A0A6N9Z310)
  UDP-N-acetyl-alpha-D-muramate + L-alanine + ATP = UDP-N-acetyl-alpha-D-muramoyl-L-alanine + ADP + phosphate + H(+) [RHEA:23372]
Member: UDP-N-acetylmuramoyl-tripeptide--D-alanyl-D-alanine ligase (EC 6.3.2.10). Genes: murF (GFD25_02820, A0A6N9Z2U1)
  D-alanyl-D-alanine + UDP-N-acetyl-alpha-D-muramoyl-L-alanyl-gamma-D-glutamyl-meso-2,6-diaminopimelate + ATP = UDP-N-acetyl-alpha-D-muramoyl-L-alanyl-gamma-D-glutamyl-meso-2,6-diaminopimeloyl-D-alanyl-D-alanine + ADP + phosphate + H(+) [RHEA:28374]
Member: phospho-N-acetylmuramoyl-pentapeptide-transferase (EC 2.7.8.13). Genes: mraY (GFD25_02815, A0A6N9Z397)
  UDP-N-acetyl-alpha-D-muramoyl-L-alanyl-gamma-D-glutamyl-meso-2,6-diaminopimeloyl-D-alanyl-D-alanine + di-trans,octa-cis-undecaprenyl phosphate = di-trans,octa-cis-undecaprenyl diphospho-N-acetyl-alpha-D-muramoyl-L-alanyl-D-glutamyl-meso-2,6-diaminopimeloyl-D-alanyl-D-alanine + UMP [RHEA:28386]
Member: undecaprenyldiphospho-muramoylpentapeptide beta-N-acetylglucosaminyltransferase (EC 2.4.1.227). Genes: murG (GFD25_02800, A0A6N9Z445)
  di-trans,octa-cis-undecaprenyl diphospho-N-acetyl-alpha-D-muramoyl-L-alanyl-D-glutamyl-meso-2,6-diaminopimeloyl-D-alanyl-D-alanine + UDP-N-acetyl-alpha-D-glucosamine = di-trans,octa-cis-undecaprenyl diphospho-[N-acetyl-alpha-D-glucosaminyl-(1->4)]-N-acetyl-alpha-D-muramoyl-L-alanyl-D-glutamyl-meso-2,6-diaminopimeloyl-D-alanyl-D-alanine + UDP + H(+) [RHEA:31227]
Member: lipid II isoglutaminyl synthase (glutamine-hydrolyzing) (EC 6.3.5.13); glutaminase (EC 3.5.1.2). Genes: gatD (GFD25_03520, A0A6N9Z3E3)
  beta-D-GlcNAc-(1->4)-Mur2Ac(oyl-L-Ala-gamma-D-Glu-L-Lys-D-Ala-D-Ala)-di-trans,octa-cis-undecaprenyl diphosphate + L-glutamine + ATP + H2O = beta-D-GlcNAc-(1->4)-Mur2Ac(oyl-L-Ala-D-isoglutaminyl-L-Lys-D-Ala-D-Ala)-di-trans,octa-cis-undecaprenyl diphosphate + L-glutamate + ADP + phosphate + H(+) [RHEA:57928]
  L-glutamine + H2O = L-glutamate + NH4(+) [RHEA:15889]
Other members. Genes: GFD25_04760 (A0A6N9Z4M6)
